Organism: Flavobacterium franklandianum. Proteins placed by automatic annotation (unreviewed entries).

Sub-pathway: chorismate from D-erythrose 4-phosphate and phosphoenolpyruvate
Step 3 of 7: 3-dehydroquinate dehydratase (EC 4.2.1.10). Genes: aroQ (FNW17_12830, A0A553C810)
  3-dehydroquinate = 3-dehydroshikimate + H2O [RHEA:21096]
Step 5 of 7: shikimate kinase (EC 2.7.1.71). Genes: aroK (FNW17_15815, A0A553C5X3)
  shikimate + ATP = 3-phosphoshikimate + ADP + H(+) [RHEA:13121]
Step 6 of 7: 3-phosphoshikimate 1-carboxyvinyltransferase (EC 2.5.1.19). Genes: aroA (FNW17_09190, A0A553CL31)
  3-phosphoshikimate + phosphoenolpyruvate = 5-O-(1-carboxyvinyl)-3-phosphoshikimate + phosphate [RHEA:21256]
Step 7 of 7: chorismate synthase (EC 4.2.3.5). Genes: aroC (FNW17_06625, A0A553CLZ6)
  5-O-(1-carboxyvinyl)-3-phosphoshikimate = chorismate + phosphate [RHEA:21020]

Pathway: chorismate biosynthesis (metabolic intermediate biosynthesis) in Flavobacterium franklandianum.
